A KEGG organism pathway
Organism: Paraburkholderia phytofirmans PsJN (Prokaryotes > Bacteria > Betaproteobacteria > Paraburkholderia)
Genes are placed on KEGG's reference pathway by orthology. The organism may not use every step.

Reaction sequence 1:
Step 1: Hydroxyproline <=> cis-4-Hydroxy-D-proline (R03296, EC 5.1.1.8). Catalysed by 4-hydroxyproline epimerase: Bphyt_4560.
Step 2: cis-4-Hydroxy-D-proline => 1-Pyrroline-4-hydroxy-2-carboxylate. cis-4-Hydroxy-D-proline + Acceptor <=> 1-Pyrroline-4-hydroxy-2-carboxylate + Reduced acceptor (R11428, EC 1.5.99.-). Catalysed by D-hydroxyproline dehydrogenase subunit beta: Bphyt_4561; D-hydroxyproline dehydrogenase subunit alpha: Bphyt_4562; D-hydroxyproline dehydrogenase subunit gamma: Bphyt_1892.
Step 3: 1-Pyrroline-4-hydroxy-2-carboxylate => 2,5-Dioxopentanoate. 1-Pyrroline-4-hydroxy-2-carboxylate + H2O <=> 2,5-Dioxopentanoate + Ammonia (R02280, EC 3.5.4.22). Catalysed by 1-pyrroline-4-hydroxy-2-carboxylate deaminase: Bphyt_4559.
Step 4: 2,5-Dioxopentanoate => 2-Oxoglutarate. 2,5-Dioxopentanoate + NADP+ + H2O <=> 2-Oxoglutarate + NADPH + H+ (R00264, EC 1.2.1.26). Catalysed by 2,5-dioxopentanoate dehydrogenase: Bphyt_4861, Bphyt_5736.

Reaction sequence 2 (genes listed for only part of it):
Step 1: D-Arginine => 5-Guanidino-2-oxopentanoate. Reaction R11018. No gene is listed for this step.
Step 2: 5-Guanidino-2-oxopentanoate => L-Arginine. 5-Guanidino-2-oxopentanoate + NADH + H+ + Ammonia <=> L-Arginine + NAD+ + H2O (R11031, EC 1.4.1.25). Catalysed by L-arginine dehydrogenase: Bphyt_2072. Alternatively: 5-Guanidino-2-oxopentanoate + NADPH + H+ + Ammonia <=> L-Arginine + NADP+ + H2O (R11032, EC 1.4.1.25). Catalysed by L-arginine dehydrogenase: Bphyt_2072.

Further reactions:
* D-Ornithine <=> 5-Amino-2-oxopentanoic acid. D-Ornithine + 2-Oxo acid <=> 5-Amino-2-oxopentanoic acid + D-Amino acid (R02459, EC 2.6.1.21). Catalysed by D-alanine transaminase: Bphyt_0499.
* D-Arginine <=> 5-Guanidino-2-oxopentanoate. D-Arginine + 2-Oxo acid <=> 5-Guanidino-2-oxopentanoate + D-Amino acid (R02924, EC 2.6.1.21). Catalysed by D-alanine transaminase: Bphyt_0499.
* L-Arginine <=> D-Arginine (R00567, EC 5.1.1.10). Catalysed by amino-acid racemase: Bphyt_2599.
* L-Alanine <=> D-Alanine (R00401, EC 5.1.1.1). Catalysed by alanine racemase: Bphyt_2477.
* D-Alanine <=> Pyruvate. D-Alanine + 2-Oxoglutarate <=> Pyruvate + D-Glutamate (R01148, EC 2.6.1.21). Catalysed by D-alanine transaminase: Bphyt_0499.
* D-Alanine => D-Alanyl-D-alanine. ATP + 2 D-Alanine <=> ADP + Orthophosphate + D-Alanyl-D-alanine (R01150, EC 6.3.2.4). Catalysed by D-alanine-D-alanine ligase: Bphyt_3468.
* D-Alanine <=> Pyruvate. D-Amino acid + Pyruvate <=> 2-Oxo acid + D-Alanine (R01344, EC 2.6.1.21). Catalysed by D-alanine transaminase: Bphyt_0499.
* L-Aspartate <=> D-Aspartate (R00491, EC 5.1.1.13). Catalysed by aspartate racemase: Bphyt_4701, Bphyt_6736.
* L-Glutamine <=> D-Glutamine (R00579, EC 5.1.1.10). Catalysed by amino-acid racemase: Bphyt_2599.
* D-Glutamine => D-Glutamate. D-Glutamine + H2O <=> D-Glutamate + Ammonia (R01579, EC 3.5.1.2, 3.5.1.38). Catalysed by glutaminase: Bphyt_5532; glutamin-(asparagin-)ase: Bphyt_4228.
* D-Glutamate => UDP-N-acetylmuramoyl-L-alanyl-D-glutamate. ATP + UDP-N-acetylmuramoyl-L-alanine + D-Glutamate <=> ADP + Orthophosphate + UDP-N-acetylmuramoyl-L-alanyl-D-glutamate (R02783, EC 6.3.2.9). Catalysed by UDP-N-acetylmuramoylalanine--D-glutamate ligase: Bphyt_3472.
* L-Glutamate <=> D-Glutamate (R00260, EC 5.1.1.3). Catalysed by glutamate racemase: Bphyt_1411.
* L-Serine <=> D-Serine (R00589, EC 5.1.1.10). Catalysed by amino-acid racemase: Bphyt_2599.
* L-Ornithine <=> D-Ornithine (R00672, EC 5.1.1.10). Catalysed by amino-acid racemase: Bphyt_2599.
* D-Phenylalanine => Phenylpyruvate. D-Phenylalanine + H2O + Quinone <=> Phenylpyruvate + Ammonia + Hydroquinone (R01374, EC 1.4.5.1). Catalysed by D-amino-acid dehydrogenase: Bphyt_2982, Bphyt_3589, Bphyt_3716, Bphyt_4229.
* D-Phenylalanine <=> Phenylpyruvate. D-Phenylalanine + 2-Oxoglutarate <=> Phenylpyruvate + D-Glutamate (R01582, EC 2.6.1.21). Catalysed by D-alanine transaminase: Bphyt_0499.
* L-Cysteine <=> D-Cysteine (R00903, EC 5.1.1.10). Catalysed by amino-acid racemase: Bphyt_2599.
* L-Proline <=> D-Proline (R01255, EC 5.1.1.4). Catalysed by proline racemase: Bphyt_5694.
* LL-2,6-Diaminoheptanedioate <=> meso-2,6-Diaminoheptanedioate (R02735, EC 5.1.1.7). Catalysed by diaminopimelate epimerase: Bphyt_0349.
* meso-2,6-Diaminoheptanedioate => L-Lysine. meso-2,6-Diaminoheptanedioate <=> L-Lysine + CO2 (R00451, EC 4.1.1.20). Catalysed by diaminopimelate decarboxylase: Bphyt_0136, Bphyt_3606, Bphyt_7089.
* L-Lysine <=> D-Lysine (R00460, EC 5.1.1.10). Catalysed by amino-acid racemase: Bphyt_2599.
* D-Lysine => 6-Amino-2-oxohexanoate. D-Lysine + 2-Oxo acid <=> 6-Amino-2-oxohexanoate + D-Amino acid (R02851, EC 2.6.1.21). Catalysed by D-alanine transaminase: Bphyt_0499.

Compounds on the reference map, across all species:
Pyruvate; L-Glutamate; 2-Oxoglutarate; Oxaloacetate; Glycine; L-Alanine; L-Lysine; L-Aspartate; L-Arginine; L-Glutamine; L-Serine; L-Methionine; L-Ornithine; L-Phenylalanine; Acetaldehyde; L-Cysteine; D-Alanine; Putrescine; L-Histidine; L-Proline; Phenylpyruvate; L-Threonine; D-Glutamate; D-Aspartate; 5-Aminopentanoate; 2,5-Dioxopentanoate; D-Ornithine; N-Acetyl-L-glutamate; LL-2,6-Diaminoheptanedioate; meso-2,6-Diaminoheptanedioate; UDP-N-acetylmuramoyl-L-alanyl-D-glutamate; D-Lysine; D-Serine; D-Proline; D-Arginine; D-Cysteine; D-Glutamine; D-Threonine; D-Methionine; D-Alanyl-D-alanine; 5-Amino-2-oxopentanoic acid; Hydroxyproline; 4-Methylthio-2-oxobutanoic acid; Bacitracin; Cadaverine; D-Lombricine; 5-Oxo-D-proline; D-Phenylalanine; N-Phospho-D-lombricine; 6-Amino-2-oxohexanoate; 2-Amino-4-oxopentanoic acid; cis-4-Hydroxy-D-proline; 1-Pyrroline-2-carboxylate; 5-Guanidino-2-oxopentanoate; 5-D-Glutamyl-D-glutamyl-peptide; (2R,4S)-2,4-Diaminopentanoate; O-D-Alanyl-poly(ribitol phosphate); 1-Pyrroline-4-hydroxy-2-carboxylate; D-Alanyl-alanyl-poly(glycerolphosphate); (2R,5S)-2,5-Diaminohexanoate; N-Acetyl-D-phenylalanine; 2-Amino-5-oxohexanoate; Linatine; 2-Oxo-4-hydroxy-5-aminovalerate; Pyrrole-2-carboxylate; D-Histidine; Staphylopine; (2S)-2-Amino-4-{[(1R)-1-carboxy-2-(1H-imidazol-4-yl)ethyl]amino}butanoate; N-Acetyl-D-glutamate

The pathway described above: D-Amino acid metabolism - Paraburkholderia phytofirmans PsJN
KEGG pathway bpy00470
Class: Metabolism > Metabolism of other amino acids

Modules complete in this genome:
* Hydroxyproline degradation, trans-4-hydroxy-L-proline => 2-oxoglutarate (M00948)

Related pathways:
* Glycolysis / Gluconeogenesis; Citrate cycle (TCA cycle); Alanine, aspartate and glutamate metabolism; Glycine, serine and threonine metabolism; Cysteine and methionine metabolism; Lysine biosynthesis; Lysine degradation; Arginine and proline metabolism; Histidine metabolism; Phenylalanine metabolism; Peptidoglycan biosynthesis; Pyruvate metabolism
